Solute transport > carrier-mediated transport > maltose transporter (MEX)
Coffea canephora, MapMan bin assignment (PLAZA 5.0)

Identifier: 24.2.14
Parent bin: Solute transport > carrier-mediated transport

Genes assigned to this bin (1):
- Cc10_g12920
